L-threonine degradation I in Enterocloster clostridioformis
Subsystem of YL32 (AGStecher/OMM12-Resource), a genome-scale metabolic model of Enterocloster clostridioformis. It holds 4 reactions and 6 genes.

1. L-serine ammonia-lyase, EC 4.3.1.17, 4.2.1.13
   L-Serine → Pyruvate + NH3  (cytosol)
   Genes: QQR01117_1
   KEGG R00220, R00223; MetaNetX MNXR104339

2. propanoyl-CoA:phosphate propanoyltransferase, EC 2.3.1.222
   Phosphate + Propionyl-CoA ⇌ CoA + Propionyl phosphate  (cytosol)
   Genes: QQR00549_1 or QQR00569_1 or QQR02664_1
   KEGG R00921; MetaNetX MNXR102416

3. L-threonine ammonia-lyase (2-oxobutanoate-forming), EC 4.3.1.19, 4.2.1.16
   L-Threonine → NH3 + 2-Oxobutyrate  (cytosol)
   Genes: QQR00642_1
   KEGG R00996; MetaNetX MNXR104714

4. ATP:branched-chain-fatty-acid 1-phosphotransferase, EC 2.7.2.7, 2.7.2.1, 2.7.2.15, 2.7.2.14
   H+ + ATP + Isobutyrate ⇌ ADP + 2-Methylpropionyl phosphate  (cytosol)
   Genes: QQR00550_1
   KEGG R04002; MetaNetX MNXR108581

Genes: QQR01117_1, QQR00549_1, QQR00569_1, QQR02664_1, QQR00642_1, QQR00550_1